# Protein homeostasis > autophagy > phagophore expansion > ATG8-phosphatidylethanolamine conjugation system > ATG8-conjugation E2 protein (ATG3)

Organism: Beta vulgaris
Source: MapMan bin assignment (PLAZA 5.0)

Genes assigned to this bin (1):
- EL10Ac3g05885

Identifier: 19.3.3.4.3
Parent bin: Protein homeostasis > autophagy > phagophore expansion > ATG8-phosphatidylethanolamine conjugation system
